Endocytosis - Strongylocentrotus purpuratus (purple sea urchin)
KEGG pathway spu04144
Organism: Strongylocentrotus purpuratus (purple sea urchin) (Eukaryotes > Animals > other Deuterostomes > Echinoderms)
Genes are placed on KEGG's reference pathway by orthology. The organism may not use every step.
Class: Cellular Processes > Transport and catabolism

Endocytosis is a mechanism for cells to remove ligands, nutrients, and plasma membrane (PM) proteins, and lipids from the cell surface, bringing them into the cell interior. Transmembrane proteins entering through clathrin-dependent endocytosis (CDE) have sequences in their cytoplasmic domains that bind to the APs (adaptor-related protein complexes) and enable their rapid removal from the PM. In addition to APs and clathrin, there are numerous accessory proteins including dynamin. Depending on the various proteins that enter the endosome membrane, these cargoes are sorted to distinct destinations. Some cargoes, such as nutrient receptors, are recycled back to the PM. Ubiquitylated membrane proteins, such as activated growth-factor receptors, are sorted into intraluminal vesicles and eventually end up in the lysosome lumen via multivesicular endosomes (MVEs). There are distinct mechanisms of clathrin-independent endocytosis (CIE) depending upon the cargo and the cell type.

[Interactions and regulation (reference wiring, genes placed by orthology)]
- tgfbr2/593908 [TGFBR1] phosphorylates Sp-Smad2/3.
- The complex of 581235 [SH3KBP1] + 587130 [SH3GL]/752803 [SH3GLB1] + 100890602 [CBL] binds 586488 [EGFR]/115917872 [FGFR2].
- The complex of epn1 + 576532 [EPS15]/583813 [EPS15] binds 586488 [EGFR]/115917872 [FGFR2].
- rnf41 group (rnf41, 100890602 [CBL], 578960 [NEDD4], 100893740 [MDM2], 115925587 [TRAF6], 584052 [TRAF6], 585060 [TRAF6], 115929530 [SMURF], 574887 [SMURF], 752270 [WWP1]) ubiquitinates 586488 [EGFR]/115917872 [FGFR2].
- SFK5 phosphorylates 100890713 [CAV1] group (100890713 [CAV1], 115920926 [CAV1], 592000 [CAV1], 752766 [CAV1], 100892256 [CAV3], 115918288 [CAV3], 115928870 [CAV3]).
- vps45 binds rbsn/100890951 [RBSN]/100891924 [RBSN].
- rbsn/100890951 [RBSN]/100891924 [RBSN] binds 585665 [EHD1].
- 585665 [EHD1] binds 753553 [RAB11FIP1_2_5]/755760 [RAB11FIP1_2_5].
- 753553 [RAB11FIP1_2_5]/755760 [RAB11FIP1_2_5] binds rab11.
- chmp5 binds 115920163 [VPS4]/579676 [VPS4]/579763 [VPS4].
- 115920163 [VPS4]/579676 [VPS4]/579763 [VPS4] binds vta1.
- 115923977 [CHMP7]/756585 [CHMP7] binds 594147 [CHMP4A_B].
- 594147 [CHMP4A_B] binds 579715 [PDCD6IP]/584543 [PDCD6IP].
- 575087 [CHMP1]/590105 [CHMP1]/756902 [CHMP1] binds the complex of 115920163 [VPS4]/579676 [VPS4]/579763 [VPS4] + vta1 and chmp2b/115924944 [CHMP2A]/574910 [CHMP2A].
- hgs binds stam.
- 115918742 [FAM125]/581629 [FAM125] binds 579715 [PDCD6IP]/584543 [PDCD6IP].

[Genes]
- 115918858: ADP-ribosylation factor 6 [K07941]
- 591755: ADP-ribosylation factor 6 [K07941]
- 579944: phosphatidylinositol 4-phosphate 5-kinase type-1 beta isoform X1 [K00889; EC 2.7.1.68]
- pip5kl1 (100890134): phosphatidylinositol 4-phosphate 5-kinase-like protein 1 [K13712; EC 2.7.1.68]
- 579234: phospholipase D1 isoform X1 [K01115; EC 3.1.4.4]
- 591829: phospholipase D1 [K01115; EC 3.1.4.4]
- 765161: dynamin-1 isoform X1 [K01528; EC 3.6.5.5]
- 591682: clathrin light chain A [K04644]
- cltc (579533): clathrin heavy chain 1 isoform X1 [K04646]
- topbp1 (583151): DNA topoisomerase 2-binding protein 1 [K11824]
- 592072: AP-2 complex subunit alpha-2 isoform X1 [K11824]
- ap2m1 (576205): AP-2 complex subunit mu [K11826]
- 115918094: AP-2 complex subunit sigma [K11827]
- 580933: AP-2 complex subunit sigma [K11827]
- 593908: TGF-beta receptor type-1 [K04674; EC 2.7.11.30]
- tgfbr2 (580712): TGF-beta receptor type-2 [K04388; EC 2.7.11.30]
- 575625: uncharacterized protein LOC575625 isoform X2 [K04679]
- Sp-Smad2/3 (577345): uncharacterized protein LOC577345 [K23605]
- 586488: receptor tyrosine-protein kinase erbB-4 isoform X1 [K04361; EC 2.7.10.1]
- 115917872: uncharacterized protein LOC115917872 isoform X1 [K05093; EC 2.7.10.1]
- 100890602: E3 ubiquitin-protein ligase CBL isoform X1 [K04707; EC 2.3.2.27]
- 581235: SH3 domain-containing kinase-binding protein 1 isoform X1 [K12470]
- 587130: endophilin-A3 isoform X1 [K11247]
- 752803: endophilin-B1 isoform X4 [K11248]
- 577170: amphiphysin [K12562]
- epn1 (577465): epsin-2 [K12471]
- 576532: epidermal growth factor receptor substrate 15-like 1 isoform X1 [K12472]
- 583813: epidermal growth factor receptor substrate 15-like 1 isoform X1 [K12472]
- spart (100892454): spartin [K19366]
- 578960: E3 ubiquitin-protein ligase NEDD4 isoform X1 [K10591; EC 2.3.2.26]
- 100893740: uncharacterized protein LOC100893740 isoform X1 [K06643; EC 2.3.2.27]
- 115925587: TNF receptor-associated factor 6-A-like [K03175; EC 2.3.2.27]
- 584052: TNF receptor-associated factor 6 [K03175; EC 2.3.2.27]
- 585060: TNF receptor-associated factor 6-A [K03175; EC 2.3.2.27]
- rnf41 (576486): E3 ubiquitin-protein ligase NRDP1 [K11981; EC 2.3.2.27]
- 115929530: E3 ubiquitin-protein ligase SMURF2-like [K04678; EC 2.3.2.26]
- 574887: E3 ubiquitin-protein ligase SMURF2 [K04678; EC 2.3.2.26]
- 752270: E3 ubiquitin-protein ligase Su(dx) [K05633; EC 2.3.2.26]
- ldlrap1 (100891797): low density lipoprotein receptor adapter protein 1-B isoform X1 [K12474]
- 100893087: low density lipoprotein receptor adapter protein 1 [K12474]
- 100888242: beta-adrenergic receptor kinase 2 [K00910; EC 2.7.11.15]
- 756375: G protein-coupled receptor kinase 5 [K08291; EC 2.7.11.16]
- 587456: beta-arrestin-1 isoform X1 [K04439]
- 588101: beta-arrestin-1 [K04439]
- wasl (592391): LOW QUALITY PROTEIN: neural Wiskott-Aldrich syndrome protein [K23612]
- actr2 (579126): actin-related protein 2 isoform X1 [K17260]
- 115918338: actin-related protein 3 [K18584]
- 576708: actin-related protein 3 [K18584]
- 581455: actin-related protein 2/3 complex subunit 1A-A [K05757]
- 585909: actin-related protein 2/3 complex subunit 1A [K05757]
- arpc2 (585943): actin-related protein 2/3 complex subunit 2 [K05758]
- 115926675: actin-related protein 2/3 complex subunit 3-like isoform X1 [K05756]
- 582320: actin-related protein 2/3 complex subunit 3-B [K05756]
- 115919047: actin-related protein 2/3 complex subunit 4 [K05755]
- 588038: actin-related protein 2/3 complex subunit 4 [K05755]
- 762971: actin-related protein 2/3 complex subunit 5-B [K05754]
- 105438133: WAS/WASL-interacting protein family member 1 isoform X1 [K19475]
- 115926052: WAS/WASL-interacting protein family member 1-like isoform X1 [K19475]
- 105439191: heat shock 70 kDa protein IV-like [K03283]
- 115918146: heat shock 70 kDa protein IV-like [K03283]
- 115921031: heat shock 70 kDa protein IV-like [K03283]
- 115929149: heat shock 70 kDa protein IV-like [K03283]
- 115929188: heat shock 70 kDa protein IV-like isoform X1 [K03283]
- 115929209: heat shock 70 kDa protein IV-like [K03283]
- 115929242: heat shock 70 kDa protein IV-like [K03283]
- 115929321: heat shock 70 kDa protein IV-like [K03283]
- 115929375: heat shock 70 kDa protein IV-like [K03283]
- 574568: heat shock 70 kDa protein IV [K03283]
- 574693: heat shock 70 kDa protein IV [K03283]
- 576208: heat shock cognate 71 kDa protein [K03283]
- 576276: heat shock cognate 71 kDa protein [K03283]
- 576642: heat shock 70 kDa protein IV-like [K03283]
- 588537: heat shock 70 kDa protein IV-like [K03283]
- 588698: heat shock 70 kDa protein IV-like [K03283]
- 589653: heat shock 70 kDa protein IV-like [K03283]
- 590300: heat shock 70 kDa protein IV-like [K03283]
- 591598: heat shock 70 kDa protein IV [K03283]
- 592025: heat shock 70 kDa protein IV-like [K03283]
- 752076: heat shock 70 kDa protein IV-like [K03283]
- 587921: LOW QUALITY PROTEIN: WASH complex subunit 4 [K18465]
- 756083: WASH complex subunit 4 isoform X1 [K18465]
- washc5 (589137): WASH complex subunit 5 isoform X1 [K18464]
- washc1 (580074): WASH complex subunit 1 [K18461]
- 115918018: WASH complex subunit 3-like [K18463]
- 115923701: LOW QUALITY PROTEIN: WASH complex subunit 3-like [K18463]
- 590305: WASH complex subunit 3 isoform X1 [K18463]
- 577039: F-actin-capping protein subunit alpha [K10364]
- capzb (579500): F-actin-capping protein subunit beta [K10365]
- vps29 (591745): vacuolar protein sorting-associated protein 29 [K18467]
- 115927309: vacuolar protein sorting-associated protein 26B-like [K18466]
- 583249: vacuolar protein sorting-associated protein 26B-like [K18466]
- vps35 (588040): vacuolar protein sorting-associated protein 35 [K18468]
- 575201: sorting nexin-3 [K17918]
- usp8 (579661): ubiquitin carboxyl-terminal hydrolase 8 [K11839; EC 3.4.19.12]
- 583779: STAM-binding protein-like A [K11866; EC 3.4.19.12]
- rab7a (373422): rab7 GTPase homolog SUrab7 [K07897; EC 3.6.5.2]
- hgs (578315): hepatocyte growth factor-regulated tyrosine kinase substrate [K12182]
- stam (584989): signal transducing adapter molecule 1 [K04705]
- 105439760: tumor susceptibility gene 101 protein-like [K12183]
- 763823: tumor susceptibility gene 101 protein [K12183]
- 115918742: multivesicular body subunit 12B-like [K12186]
- 581629: multivesicular body subunit 12B [K12186]
- vps28 (581807): vacuolar protein sorting-associated protein 28 homolog [K12184]
- 592398: vacuolar protein sorting-associated protein 37B isoform X1 [K12185]
- vps37a (752237): vacuolar protein sorting-associated protein 37A isoform X1 [K12185]
- 115926048: vacuolar-sorting protein SNF8-like [K12188]
- 590018: vacuolar-sorting protein SNF8 [K12188]
- 582338: vacuolar protein-sorting-associated protein 36 [K12190]
- 591971: vacuolar protein-sorting-associated protein 36 [K12190]
- 115919828: vacuolar protein-sorting-associated protein 25-like [K12189]
- 115919851: vacuolar protein-sorting-associated protein 25-like [K12189]
- 582335: vacuolar protein-sorting-associated protein 25 [K12189]
- chmp6 (577320): charged multivesicular body protein 6 [K12195]
- 594147: charged multivesicular body protein 4b [K12194]
- rnf103-chmp3 (576178): charged multivesicular body protein 3 [K12193]
- 115924944: charged multivesicular body protein 2a-like [K12191]
- 574910: charged multivesicular body protein 2a [K12191]
- chmp2b (587068): charged multivesicular body protein 2b [K12192]
- 115923977: charged multivesicular body protein 7-like isoform X1 [K15053]
- 756585: charged multivesicular body protein 7 isoform X1 [K15053]
- 115920163: vacuolar protein sorting-associated protein 4B-like isoform X1 [K12196]
- 579676: suppressor protein of bem1/bed5 double mutants [K12196]
- 579763: vacuolar protein sorting-associated protein 4B isoform X1 [K12196]
- vta1 (586454): vacuolar protein sorting-associated protein VTA1 homolog [K12199]
- 575087: charged multivesicular body protein 1a-like [K12197]
- 590105: charged multivesicular body protein 1b-1 [K12197]
- 756902: charged multivesicular body protein 1b-1-like [K12197]
- chmp5 (581581): charged multivesicular body protein 5 [K12198]
- ist1 (581346): IST1 homolog isoform X1 [K19476]
- 579715: programmed cell death 6-interacting protein isoform X2 [K12200]
- 584543: programmed cell death 6-interacting protein isoform X1 [K12200]
- spg21 (576780): maspardin [K19367]
- igf2r (590679): cation-independent mannose-6-phosphate receptor [K06564]
- 581074: sorting nexin-2 [K17917]
- 100891167: sorting nexin-5 isoform X1 [K17920]
- snx6 (586259): sorting nexin-6 isoform X2 [K17920]
- SFK5 (590498): src family kinase 5 [K05704; EC 2.7.10.2]
- 115917866: rho-related GTP-binding protein RhoA-A-like [K04513]
- 115919269: rho-related GTP-binding protein RhoA-A-like [K04513]
- 115919274: ras-like GTP-binding protein rhoA [K04513]
- 115919286: rho-related GTP-binding protein RhoA-A-like [K04513]
- 115919514: ras-like GTP-binding protein RHO [K04513]
- 115924447: rho-related GTP-binding protein RhoA-B-like [K04513]
- 115924486: rho-related GTP-binding protein RhoA-A-like [K04513]
- 115929905: ras-like GTP-binding protein rhoA [K04513]
- 575855: ras homolog gene family, member [K04513]
- 585360: rho-related GTP-binding protein RhoA-A [K04513]
- 585398: ras homolog gene family, member C-like [K04513]
- 585526: ras homolog gene family, member [K04513]
- 752061: folate receptor gamma [K13649]
- 100890713: caveolin-1 [K06278]
- 115920926: caveolin-1-like [K06278]
- 592000: caveolin-1 [K06278]
- 752766: caveolin-1 [K06278]
- 100892256: caveolin-3 isoform X1 [K12959]
- 115918288: caveolin-3-like [K12959]
- 115928870: caveolin-3-like isoform X1 [K12959]
- eea1 (581761): early endosome antigen 1 [K12478]
- 578627: ras-related protein Rab-5B [K07888]
- 115926463: rab GTPase-binding effector protein 1-like [K12480]
- 585032: rab GTPase-binding effector protein 1 [K12480]
- 100890951: vacuolar segregation protein PEP7 [K12481]
- 100891924: uncharacterized protein LOC100891924 isoform X1 [K12481]
- rbsn (581815): rabenosyn-5 [K12481]
- 591778: RUN and FYVE domain-containing protein 2 isoform X1 [K12482]
- 585665: EH domain-containing protein 1 [K12483]
- vps45 (587303): vacuolar protein sorting-associated protein 45 isoform X1 [K12479]
- snx4 (580653): sorting nexin-4 isoform X1 [K17919]
- 585164: ras-related protein Rab-22A [K07891]
- rab10 (373419): ras-related protein Rab-10 isoform X2 [K07903]
- rab8 (373318): GTPase homolog [K07901]
- 575255: ras-related protein Rab-35 isoform X2 [K07876]
- rab11 (373420): rab11 GTPase homolog SUrab11p [K07904]
- 753553: rab11 family-interacting protein 1-like [K12484]
- 755760: rab11 family-interacting protein 1 [K12484]
- 100892407: uncharacterized protein LOC100892407 isoform X1 [K19368]
- 373178: kinesin heavy chain [K10396; EC 5.6.1.3]
- 579348: rab11 family-interacting protein 4B isoform X1 [K12485]
- 100893392: partitioning defective 3 homolog [K04237]
- 580534: partitioning defective 3 homolog isoform X1 [K04237]
- 587966: partitioning defective 6 homolog beta [K06093]
- prkci (581257): protein kinase C iota type isoform X1 [K06069; EC 2.7.11.13]
- cdc42 (584477): cell division cycle 42 (GTP binding protein, 25kDa)-like [K04393]
- 591243: stromal membrane-associated protein 1 isoform X1 [K12486]
- 577034: ARF GTPase-activating protein GIT2 [K12487]
- 579190: LOW QUALITY PROTEIN: ARF GTPase-activating protein GIT2 [K12487]
- 577726: arf-GAP with SH3 domain, ANK repeat and PH domain-containing protein 2 isoform X1 [K12488]
- 756047: arf-GAP with coiled-coil, ANK repeat and PH domain-containing protein 2 isoform X1 [K12489]
- 591421: arf-GAP with Rho-GAP domain, ANK repeat and PH domain-containing protein 1 isoform X1 [K18439]
- 100889554: arf-GAP with GTPase, ANK repeat and PH domain-containing protein 1 isoform X1 [K12491]
- arfgap1 (576757): ADP-ribosylation factor GTPase-activating protein 1 isoform X1 [K12492]
- 591603: ADP-ribosylation factor GTPase-activating protein 2 [K12493]
- 752571: ADP-ribosylation factor GTPase-activating protein 2 [K12493]
- 586629: PH and SEC7 domain-containing protein 1 isoform X1 [K12494]
- 594729: IQ motif and SEC7 domain-containing protein 3 [K12495]
- 575902: cytohesin-1 isoform X1 [K18441]
- 754128: brefeldin A-inhibited guanine nucleotide-exchange protein 1 isoform X1 [K18442]
- 579332: Golgi-specific brefeldin A-resistance guanine nucleotide exchange factor 1 [K18443]
- 755271: Golgi-specific brefeldin A-resistance guanine nucleotide exchange factor 1 isoform X1 [K18443]
- 100888129: ADP-ribosylation factor [K07937]
- 100892463: ADP-ribosylation factor-like [K07937]
- 115918035: ADP-ribosylation factor-like [K07937]
- 115918353: ADP-ribosylation factor 1-like [K07937]
- 115919820: ADP-ribosylation factor 1 [K07937]
- 577633: ADP-ribosylation factor 1-like 2 [K07937]
- 578243: ADP-ribosylation factor [K07937]
- 582325: ADP-ribosylation factor 1 [K07937]
- 582450: ADP-ribosylation factor [K07937]
- 586151: ADP-ribosylation factor 1 [K07937]
- 763814: ADP-ribosylation factor [K07937]
- 575871: ADP-ribosylation factor 4 [K07939]
- 763527: disabled homolog 2 isoform X1
